# Protein modification > targeting peptide maturation > mitochondrion > mitochondrial intermediate peptidase (OCT1/MIP)

Organism: Lolium perenne
Source: MapMan bin assignment (PLAZA 5.0)

Genes assigned to this bin (1):
- V3.Lp_chr7_0.1G10920

Identifier: 18.11.2.4
Parent bin: Protein modification > targeting peptide maturation > mitochondrion
